Organism: Vespula germanica. Proteins placed by automatic annotation (unreviewed entries).

Sub-pathway: L-asparagine from L-aspartate (L-Gln route)
Step 1 of 1: asparagine synthase (glutamine-hydrolyzing) (EC 6.3.5.4). Genes: HZH68_000042 (A0A834NSU9)
  L-aspartate + L-glutamine + ATP + H2O = L-asparagine + L-glutamate + AMP + diphosphate + H(+) [RHEA:12228]

Pathway: L-asparagine biosynthesis (amino-acid biosynthesis) in Vespula germanica.
